# Cysteine and methionine metabolism - Drosophila melanogaster (fruit fly)
KEGG pathway dme00270
Organism: Drosophila melanogaster (fruit fly) (Eukaryotes > Animals > Insects > Diptera)
Derived from the reference map by orthology, which does not show that the pathway is active here.
Class: Metabolism > Amino acid metabolism

Cysteine and methionine are sulfur-containing amino acids. Cysteine is synthesized from serine through different pathways in different organism groups. In bacteria and plants, cysteine is converted from serine (via acetylserine) by transfer of hydrogen sulfide. In animals, methionine-derived homocysteine is used as sulfur source and its condensation product with serine (cystathionine) is converted to cysteine. Cysteine is metabolized to pyruvate in multiple routes. Methionine is an essential amino acid, which animals cannot synthesize. In bacteria and plants, methionine is synthesized from aspartate. S-Adenosylmethionine (SAM), synthesized from methionine and ATP, is a methyl group donor in many important transfer reactions including DNA methylation for regulation of gene expression. SAM may also be used to regenerate methionine in the methionine salvage pathway.

Methionine salvage pathway (module M00034, complete in this genome)
1) L-Methionine => S-Adenosyl-L-methionine. Orthophosphate + Diphosphate + S-Adenosyl-L-methionine <=> ATP + L-Methionine + H2O (R00177, EC 2.5.1.6). Catalysed by S-adenosylmethionine synthetase: Sam-S (Dmel_CG2674).
2) S-Adenosyl-L-methionine => S-Adenosylmethioninamine. S-Adenosyl-L-methionine + H+ <=> S-Adenosylmethioninamine + CO2 (R00178, EC 4.1.1.50). Catalysed by S-adenosylmethionine decarboxylase: SamDC (Dmel_CG5029).
3) S-Adenosylmethioninamine => 5'-Methylthioadenosine. S-Adenosylmethioninamine + Putrescine <=> 5'-Methylthioadenosine + Spermidine (R01920, EC 2.5.1.16). Catalysed by spermidine synthase: SpdS (Dmel_CG8327).
4) 5'-Methylthioadenosine => 5-Methylthio-D-ribose. Reaction R01401. No gene is listed for this step.
5) 5-Methylthio-D-ribose => S-Methyl-5-thio-D-ribose 1-phosphate. Reaction R04143. No gene is listed for this step.
Alternative to steps 4-5: 5'-Methylthioadenosine => S-Methyl-5-thio-D-ribose 1-phosphate. 5'-Methylthioadenosine + Orthophosphate <=> Adenine + S-Methyl-5-thio-D-ribose 1-phosphate (R01402, EC 2.4.2.28). Catalysed by 5'-methylthioadenosine phosphorylase: CG31115 (Dmel_CG31115), Mtap (Dmel_CG4802).
6) S-Methyl-5-thio-D-ribose 1-phosphate <=> S-Methyl-5-thio-D-ribulose 1-phosphate (R04420, EC 5.3.1.23). Catalysed by methylthioribose-1-phosphate isomerase: CG11334 (Dmel_CG11334).
7) S-Methyl-5-thio-D-ribulose 1-phosphate => 2,3-Diketo-5-methylthiopentyl-1-phosphate. S-Methyl-5-thio-D-ribulose 1-phosphate <=> 2,3-Diketo-5-methylthiopentyl-1-phosphate + H2O (R07392, EC 4.2.1.109). Catalysed by methylthioribulose-1-phosphate dehydratase: CG11134 (Dmel_CG11134).
8) 2,3-Diketo-5-methylthiopentyl-1-phosphate => 2-Hydroxy-3-keto-5-methylthiopentenyl-1-phosphate. Reaction R07393. No gene is listed for this step.
9) 2-Hydroxy-3-keto-5-methylthiopentenyl-1-phosphate => 1,2-Dihydroxy-5-(methylthio)pent-1-en-3-one. Reaction R07394. No gene is listed for this step.
Alternative to steps 8-9: 2,3-Diketo-5-methylthiopentyl-1-phosphate => 1,2-Dihydroxy-5-(methylthio)pent-1-en-3-one. 2,3-Diketo-5-methylthiopentyl-1-phosphate + H2O <=> 1,2-Dihydroxy-5-(methylthio)pent-1-en-3-one + Orthophosphate (R07395, EC 3.1.3.77). Catalysed by enolase-phosphatase E1: Enoph (Dmel_CG12173).
10) 1,2-Dihydroxy-5-(methylthio)pent-1-en-3-one => 4-Methylthio-2-oxobutanoic acid. 1,2-Dihydroxy-5-(methylthio)pent-1-en-3-one + Oxygen <=> 4-Methylthio-2-oxobutanoic acid + Formate (R07364, EC 1.13.11.54). Catalysed by 1,2-dihydroxy-3-keto-5-methylthiopentene dioxygenase: Adi1 (Dmel_CG32068).
11) 4-Methylthio-2-oxobutanoic acid => L-Methionine. 4-Methylthio-2-oxobutanoic acid + L-Glutamate <=> L-Methionine + 2-Oxoglutarate (R07396, EC 2.6.1.5). Catalysed by tyrosine aminotransferase: Tat (Dmel_CG1461).

Methionine degradation (module M00035, complete in this genome)
1) L-Methionine => S-Adenosyl-L-methionine. Reaction R00177 (Sam-S), as in step 1 of module M00034.
2) S-Adenosyl-L-methionine => S-Adenosyl-L-homocysteine. Reaction R04858. No gene is listed for this step.
3) S-Adenosyl-L-homocysteine => L-Homocysteine. S-Adenosyl-L-homocysteine + H2O <=> Adenosine + L-Homocysteine (R00192, EC 3.13.2.1). Catalysed by adenosylhomocysteinase: Ahcy (Dmel_CG11654), AhcyL2 (Dmel_CG8956), AhcyL1 (Dmel_CG9977).
4) L-Serine + L-Homocysteine => L-Cystathionine. L-Serine + L-Homocysteine <=> L-Cystathionine + H2O (R01290, EC 4.2.1.22). Catalysed by cystathionine beta-synthase: Cbs (Dmel_CG1753).

Further reactions
L-Cystathionine => L-Homocysteine. L-Cystathionine + H2O <=> L-Homocysteine + Ammonia + Pyruvate (R01286, EC 4.4.1.13). Catalysed by kynurenine---oxoglutarate transaminase / cysteine-S-conjugate beta-lyase / glutamine---phenylpyruvate transaminase: Kyat (Dmel_CG6950).
L-Cystathionine <=> L-Cysteine. L-Cystathionine + H2O <=> L-Cysteine + Ammonia + 2-Oxobutanoate (R01001, EC 4.4.1.1). Catalysed by cystathionine gamma-lyase: Cth (Dmel_CG5345).
S-Adenosyl-L-methionine => S-Adenosyl-L-homocysteine. S-Adenosyl-L-methionine + Glycine <=> S-Adenosyl-L-homocysteine + Sarcosine (R00367, EC 2.1.1.20). Catalysed by glycine N-methyltransferase: Gnmt (Dmel_CG6188).
S-Adenosylmethioninamine => 5'-Methylthioadenosine. S-Adenosylmethioninamine + Spermidine <=> 5'-Methylthioadenosine + Spermine (R02869, EC 2.5.1.22). Catalysed by spermine synthase: Sms (Dmel_CG4300).
1,2-Dihydroxy-5-(methylthio)pent-1-en-3-one => 3-(Methylthio)propanoate. 1,2-Dihydroxy-5-(methylthio)pent-1-en-3-one + Oxygen <=> 3-(Methylthio)propanoate + Formate + CO (R07363, EC 1.13.11.53). Catalysed by 1,2-dihydroxy-3-keto-5-methylthiopentene dioxygenase: Adi1.
L-Homocysteine => L-Methionine. S-Methyl-L-methionine + L-Homocysteine <=> 2 L-Methionine (R11063, EC 2.1.1.10). Catalysed by homocysteine S-methyltransferase: CG10621 (Dmel_CG10621), Bhmt (Dmel_CG10623).
2-Oxobutanoate <=> (S)-2-Aminobutanoate. (S)-2-Aminobutanoate + 2-Oxoglutarate <=> 2-Oxobutanoate + L-Glutamate (R10991, EC 2.6.1.42). Catalysed by branched-chain amino acid aminotransferase: Bcat (Dmel_CG1673).
(S)-2-Aminobutanoate => gamma-L-Glutamyl-L-2-aminobutyrate. ATP + L-Glutamate + (S)-2-Aminobutanoate <=> ADP + Orthophosphate + gamma-L-Glutamyl-L-2-aminobutyrate (R10993, EC 6.3.2.2). Catalysed by glutamate---cysteine ligase catalytic subunit: Gclc (Dmel_CG2259); glutamate---cysteine ligase regulatory subunit: Gclm (Dmel_CG4919).
gamma-L-Glutamyl-L-2-aminobutyrate => Ophthalmate. ATP + gamma-L-Glutamyl-L-2-aminobutyrate + Glycine <=> ADP + Orthophosphate + Ophthalmate (R10994, EC 6.3.2.3). Catalysed by glutathione synthase: Gss1 (Dmel_CG6835).
2-Oxobutanoate <=> (S)-2-Aminobutanoate. L-Alanine + 2-Oxobutanoate <=> Pyruvate + (S)-2-Aminobutanoate (R10992, EC 2.6.1.44). Catalysed by alanine-glyoxylate transaminase / (R)-3-amino-2-methylpropionate-pyruvate transaminase: CG11241 (Dmel_CG11241).
L-Cysteine <=> Pyruvate. L-Cysteine + H2O <=> Hydrogen sulfide + Pyruvate + Ammonia (R00782, EC 4.4.1.1, 4.4.1.13). Catalysed by kynurenine---oxoglutarate transaminase / cysteine-S-conjugate beta-lyase / glutamine---phenylpyruvate transaminase: Kyat; cystathionine gamma-lyase: Cth.
L-Cysteine => 3-Sulfino-L-alanine. L-Cysteine + Oxygen <=> 3-Sulfino-L-alanine (R00893, EC 1.13.11.20). Catalysed by cysteine dioxygenase: CG5493 (Dmel_CG5493).
3-Sulfino-L-alanine => 3-Sulfinylpyruvate. 3-Sulfino-L-alanine + 2-Oxoglutarate <=> 3-Sulfinylpyruvate + L-Glutamate (R02619, EC 2.6.1.1). Catalysed by aspartate aminotransferase, cytoplasmic: Got1 (Dmel_CG8430); aspartate aminotransferase, mitochondrial: Got2 (Dmel_CG4233).
Mercaptopyruvate => 3-Mercaptolactate. 3-Mercaptolactate + NAD+ <=> Mercaptopyruvate + NADH + H+ (R03104, EC 1.1.1.27). Catalysed by L-lactate dehydrogenase: Ldh (Dmel_CG10160), CG13334 (Dmel_CG13334).
Mercaptopyruvate => Pyruvate. Mercaptopyruvate + Thioredoxin <=> Hydrogen sulfide + Pyruvate + Thioredoxin disulfide (R03105, EC 2.8.1.2). Catalysed by thiosulfate/3-mercaptopyruvate sulfurtransferase: CG12279 (Dmel_CG12279).
L-Cysteine <=> Mercaptopyruvate. L-Cysteine + 2-Oxoglutarate <=> Mercaptopyruvate + Glutamate (R00896, EC 2.6.1.1). Catalysed by aspartate aminotransferase, cytoplasmic: Got1; aspartate aminotransferase, mitochondrial: Got2.
L-Cysteate <=> 3-Sulfopyruvate. L-Cysteate + 2-Oxoglutarate <=> 3-Sulfopyruvate + L-Glutamate (R02433, EC 2.6.1.1). Catalysed by aspartate aminotransferase, cytoplasmic: Got1; aspartate aminotransferase, mitochondrial: Got2.
L-Cystine => Thiocysteine. L-Cystine + H2O <=> Pyruvate + Ammonia + Thiocysteine (R02408, EC 4.4.1.1, 4.4.1.13). Catalysed by kynurenine---oxoglutarate transaminase / cysteine-S-conjugate beta-lyase / glutamine---phenylpyruvate transaminase: Kyat; cystathionine gamma-lyase: Cth.
O-Phospho-L-serine <=> 3-Phosphonooxypyruvate. O-Phospho-L-serine + 2-Oxoglutarate <=> 3-Phosphonooxypyruvate + L-Glutamate (R04173, EC 2.6.1.52). Catalysed by phosphoserine aminotransferase: CG11899 (Dmel_CG11899).
3-Phosphonooxypyruvate <=> 3-Phospho-D-glycerate. 3-Phospho-D-glycerate + NAD+ <=> 3-Phosphonooxypyruvate + NADH + H+ (R01513, EC 1.1.1.95). Catalysed by D-3-phosphoglycerate dehydrogenase / 2-oxoglutarate reductase: CG6287 (Dmel_CG6287).
(2R)-3-Sulfolactate <=> 3-Sulfopyruvate. (2R)-3-Sulfolactate + NAD+ <=> 3-Sulfopyruvate + NADH + H+ (R07136, EC 1.1.1.37). Catalysed by malate dehydrogenase: Mdh1 (Dmel_CG5362); malate dehydrogenase: CG10748 (Dmel_CG10748), CG10749 (Dmel_CG10749), Mdh2 (Dmel_CG7998).

Compounds on the reference map, across all species
S-Adenosyl-L-methionine; S-Adenosyl-L-homocysteine; Pyruvate; L-Alanine; L-Aspartate; Glutathione; Sulfate; L-Serine; L-Methionine; Sulfite; L-Cysteine; 2-Oxobutanoate; L-Homocysteine; 5'-Methylthioadenosine; 3-Phospho-D-glycerate; L-Homoserine; Hydrogen sulfide; Methanethiol; L-Aspartate 4-semialdehyde; L-Cystine; L-Cysteate; 3-Sulfino-L-alanine; D-Cysteine; Mercaptopyruvate; O-Acetyl-L-serine; O-Phospho-L-serine; O-Acetyl-L-homoserine; O-Phospho-L-homoserine; O-Succinyl-L-homoserine; S-Adenosylmethioninamine; 4-Methylthio-2-oxobutanoic acid; 1-Aminocyclopropane-1-carboxylate; L-Homocystine; Thiocysteine; Dehydroalanine; L-Cystathionine; (S)-2-Aminobutanoate; L-Methionine S-oxide; 4-Phospho-L-aspartate; 5-Methylthio-D-ribose; N-Formylmethionine; 3-Phosphonooxypyruvate; S-Inosyl-L-homocysteine; S-Ribosyl-L-homocysteine; S-Methyl-5-thio-D-ribose 1-phosphate; S-Methyl-5-thio-D-ribulose 1-phosphate; Nicotianamine; Aminoacyl-L-methionine; S-Glutathionyl-L-cysteine; 3-Sulfinylpyruvate; 3-Sulfopyruvate; 3-Mercaptolactate; S-Sulfo-L-cysteine; Ethylene; 3-(Methylthio)propanoate; Sulfur dioxide; 1-Deoxy-D-xylulose 5-phosphate; HSO3-; (S)-3-Sulfolactate; (2R)-3-Sulfolactate; 1,2-Dihydroxy-5-(methylthio)pent-1-en-3-one; 2,3-Diketo-5-methylthiopentyl-1-phosphate; 2-Hydroxy-3-keto-5-methylthiopentenyl-1-phosphate; N-Acyl-L-homoserine lactone; 5'-S-Methyl-5'-thioinosine; gamma-L-Glutamyl-L-2-aminobutyrate; Ophthalmate; S-Methyl-1-thio-D-xylulose 5-phosphate

Modules complete in this genome
Methionine degradation (M00035)
Methionine salvage pathway (M00034)
Cysteine biosynthesis, homocysteine + serine => cysteine (M00338)

Related pathways
Glycolysis / Gluconeogenesis; Alanine, aspartate and glutamate metabolism; Glycine, serine and threonine metabolism; Valine, leucine and isoleucine biosynthesis; Taurine and hypotaurine metabolism; Glutathione metabolism; Pyruvate metabolism; Propanoate metabolism; Pantothenate and CoA biosynthesis; Terpenoid backbone biosynthesis; Sulfur metabolism

References
Sekowska A et al. Bacterial variations on the methionine salvage pathway. BMC Microbiol 4:9 (2004) doi:10.1186/1471-2180-4-9
Ashida H et al. A functional link between RuBisCO-like protein of Bacillus and photosynthetic RuBisCO. Science 302:286-90 (2003) doi:10.1126/science.1086997
Sekowska A and Danchin A. The methionine salvage pathway in Bacillus subtilis. BMC Microbiol 2:8 (2002) doi:10.1186/1471-2180-2-8
Berger BJ et al. Methionine regeneration and aminotransferases in Bacillus subtilis, Bacillus cereus, and Bacillus anthracis. J Bacteriol 185:2418-31 (2003) doi:10.1128/JB.185.8.2418-2431.2003
Goyer A et al. Functional characterization of a methionine gamma-lyase in Arabidopsis and its implication in an alternative to the reverse trans-sulfuration pathway. Plant Cell Physiol 48:232-42 (2007) doi:10.1093/pcp/pcl055
Rebeille F et al. Methionine catabolism in Arabidopsis cells is initiated by a gamma-cleavage process and leads to S-methylcysteine and isoleucine syntheses. Proc Natl Acad Sci U S A 103:15687-92 (2006) doi:10.1073/pnas.0606195103
Pirkov I et al. A complete inventory of all enzymes in the eukaryotic methionine salvage pathway. FEBS J 275:4111-20 (2008) doi:10.1111/j.1742-4658.2008.06552.x
Ashida H et al. Enzymatic characterization of 5-methylthioribulose-1-phosphate dehydratase of the methionine salvage pathway in Bacillus subtilis. Biosci Biotechnol Biochem 72:959-67 (2008) doi:10.1271/bbb.70651
Kitabatake M et al. Cysteine biosynthesis pathway in the archaeon Methanosarcina barkeri encoded by acquired bacterial genes? J Bacteriol 182:143-5 (2000) doi:10.1128/JB.182.1.143-145.2000
Mino K and Ishikawa K. Characterization of a novel thermostable O-acetylserine sulfhydrylase from Aeropyrum pernix K1. J Bacteriol 185:2277-84 (2003) doi:10.1128/JB.185.7.2277-2284.2003
Tanabe S. Development of assay methods for endogenous inorganic sulfur compounds and sulfurtransferases and evaluation of the physiological functions of bound sulfur. Yakugaku Zasshi 128:881-900 (2008) doi:10.1248/yakushi.128.881
Nishizuka Y et al. [Cellular Functions and Metabolic Maps] (In Japanese) Tokyo Kagaku Dojin (1997)
Gutierrez JA et al. Transition state analogs of 5'-methylthioadenosine nucleosidase disrupt quorum sensing. Nat Chem Biol 5:251-7 (2009) doi:10.1038/nchembio.153
